# Glutathione metabolism - Bacillus paramobilis
KEGG pathway bpam00480
Organism: Bacillus paramobilis (Prokaryotes > Bacteria > Bacilli > Bacillus)
Genes are placed on KEGG's reference pathway by orthology. The organism may not use every step.
Only part of this genome's gene assignments is listed here.
Class: Metabolism > Metabolism of other amino acids

## Reactions
Glutathione => Glutathione disulfide. Hydrogen peroxide + 2 Glutathione <=> Glutathione disulfide + 2 H2O (R00274, EC 1.11.1.9). Catalysed by glutathione peroxidase: bsaA (AABL52_16480).
Cys-Gly => Glycine + L-Cysteine. Cys-Gly + H2O <=> L-Cysteine + Glycine (R00899, EC 3.4.11.1, 3.4.13.-). Catalysed by leucyl aminopeptidase: pepA (AABL52_02845); dipeptidase D: pepD (AABL52_14990).
R-S-Cysteinylglycine => S-Substituted L-cysteine + Glycine. R-S-Cysteinylglycine + H2O <=> S-Substituted L-cysteine + Glycine (R04951, EC 3.4.11.1, 3.4.13.-). Catalysed by leucyl aminopeptidase: pepA; dipeptidase D: pepD.
NADP+ => NADPH. Isocitrate + NADP+ <=> 2-Oxoglutarate + CO2 + NADPH + H+ (R00267, EC 1.1.1.42). Catalysed by isocitrate dehydrogenase: icd (AABL52_04570).
NADP+ => NADPH. 6-Phospho-D-gluconate + NADP+ <=> D-Ribulose 5-phosphate + CO2 + NADPH + H+ (R01528, EC 1.1.1.44). Catalysed by 6-phosphogluconate dehydrogenase: gnd (AABL52_10600), gnd (AABL52_15965).
NADP+ => NADPH. beta-D-Glucose 6-phosphate + NADP+ <=> D-Glucono-1,5-lactone 6-phosphate + NADPH + H+ (R02736, EC 1.1.1.363, 1.1.1.49). Catalysed by glucose-6-phosphate 1-dehydrogenase: zwf (AABL52_10595).
